DNA damage response > homologous recombination repair (HR) > ssDNA endonuclease (COM1/SAE2)
Carica papaya, MapMan bin assignment (PLAZA 5.0)

Identifier: 14.3.7
Parent bin: DNA damage response > homologous recombination repair (HR)

Genes assigned to this bin (1):
- Cpa.g.sc234.10
